# Bacterial secretion system - Gimesia algae
KEGG pathway gax03070
Organism: Gimesia algae (Prokaryotes > Bacteria > Planctomycetota > Gimesia)
Projected from a reference pathway through KEGG orthologs, so not all of it need apply to this organism.
Only part of this genome's gene assignments is listed here.
Class: Environmental Information Processing > Membrane transport

[Genes]
* epsE_1 (Pan161_00850): general secretion pathway protein E [K02454; EC 7.4.2.8]
* xpsE_2 (Pan161_51950): general secretion pathway protein E [K02454; EC 7.4.2.8]
* epsF_1 (Pan161_00860): general secretion pathway protein F [K02455]
* epsF_2 (Pan161_00870): general secretion pathway protein F [K02455]
* epsF_5 (Pan161_51960): general secretion pathway protein F [K02455]
* secY (Pan161_56780): preprotein translocase subunit SecY [K03076]
* ffh (Pan161_32670): signal recognition particle subunit SRP54 [K03106; EC 3.6.5.4]
* ftsY (Pan161_35720): fused signal recognition particle receptor [K03110]
* tatC2 (Pan161_30600): sec-independent protein translocase protein TatC [K03118]
* Pan161_57700: Outer membrane efflux protein [K12340]
